Pathway: Neuroactive ligand signaling - Nicotiana tabacum (common tobacco)
KEGG pathway nta04082
Organism: Nicotiana tabacum (common tobacco) (Eukaryotes > Plants > Eudicots > Nightshade family)
The steps and any description are KEGG's general ones. This genome's genes are matched to them by orthology.
Class: Environmental Information Processing > Signaling molecules and interaction

Neuroactive ligand signaling is a process where receptors and ligands on the cell membrane initiate intracellular signaling pathways. It plays a crucial role in the development of various brain disorders.

## Interactions and regulation (reference wiring, genes placed by orthology)
  Key: -> activation, -| inhibition, => induced expression, =| repressed expression, --- binding, -+- dissociation, ..> indirect effect, -/- lost interaction, ... state change.
  4-Aminobutanoate is linked to 107762446 [SLC32A] group (107762446 [SLC32A], 107768508 [SLC32A], 107828074 [SLC32A], 107830011 [SLC32A]) (relation type not given)
  Glycine is linked to 107762446 [SLC32A] group (relation type not given)

## Genes
  107760597: guanine nucleotide-binding protein subunit beta-2 [K04536]
  107776663: guanine nucleotide-binding protein subunit beta-2-like [K04536]
  107793273: guanine nucleotide-binding protein subunit beta-1 [K04536]
  107820634: guanine nucleotide-binding protein subunit beta-2-like [K04536]
  107762446: amino acid transporter AVT1A-like isoform X1 [K15015]
  107768508: vacuolar amino acid transporter 1-like [K15015]
  107828074: vacuolar amino acid transporter 1-like [K15015]
  107830011: amino acid transporter AVT1J-like [K15015]
